# Xylene degradation - Pseudomonas beijingensis
KEGG pathway pbej00622
Organism: Pseudomonas beijingensis (Prokaryotes > Bacteria > other Gammaproteobacteria > Pseudomonas)
The steps and any description are KEGG's general ones. This genome's genes are matched to them by orthology.
Only part of this genome's gene assignments is listed here.
Class: Metabolism > Xenobiotics biodegradation and metabolism

## Reactions
- 4-Hydroxy-2-oxopentanoate => Pyruvate + Acetaldehyde. Acetaldehyde + Pyruvate <=> 4-Hydroxy-2-oxopentanoate (R00750, EC 4.1.3.39). Catalysed by 4-hydroxy 2-oxovalerate aldolase: dmpG (PSH84_15840).
